Alanine, aspartate and glutamate metabolism - Amphritea japonica
KEGG pathway ajp00250
Organism: Amphritea japonica (Prokaryotes > Bacteria > other Gammaproteobacteria > Amphritea)
Derived from the reference map by orthology, which does not show that the pathway is active here.
Class: Metabolism > Amino acid metabolism

GABA (gamma-Aminobutyrate) shunt (module M00027, partly present):
(1) L-Glutamate => 4-Aminobutanoate. Reaction R00261. No gene is listed for this step.
(2) 4-Aminobutanoate <=> Succinate semialdehyde. 4-Aminobutanoate + Pyruvate <=> Succinate semialdehyde + L-Alanine (R10178, EC 2.6.1.96). Catalysed by 4-aminobutyrate---pyruvate transaminase: AMJAP_2090.
(3) Succinate semialdehyde => Succinate. Succinate semialdehyde + NAD+ + H2O <=> Succinate + NADH + H+ (R00713, EC 1.2.1.16). Catalysed by succinate-semialdehyde dehydrogenase / glutarate-semialdehyde dehydrogenase: AMJAP_0138, AMJAP_1974, AMJAP_2091, AMJAP_2312. Alternatively: Succinate semialdehyde + NADP+ + H2O <=> Succinate + NADPH + H+ (R00714, EC 1.2.1.16, 1.2.1.79). Catalysed by succinate-semialdehyde dehydrogenase / glutarate-semialdehyde dehydrogenase: AMJAP_0138, AMJAP_1974, AMJAP_2091, AMJAP_2312.

Further reactions:
- L-Glutamate <=> Ammonia + 2-Oxoglutarate. L-Glutamate + NAD+ + H2O <=> 2-Oxoglutarate + Ammonia + NADH + H+ (R00243, EC 1.4.1.2). Catalysed by glutamate dehydrogenase: AMJAP_0095, gdh (AMJAP_1241), AMJAP_1372.
- L-Glutamate <=> Ammonia + 2-Oxoglutarate. L-Glutamate + NADP+ + H2O <=> 2-Oxoglutarate + Ammonia + NADPH + H+ (R00248, EC 1.4.1.13). Catalysed by glutamate synthase (NADPH) large chain: gltB (AMJAP_0306); glutamate synthase (NADPH) small chain: gltD (AMJAP_0307).
- L-Glutamine + 2-Oxoglutarate => L-Glutamate. 2 L-Glutamate + NADP+ <=> L-Glutamine + 2-Oxoglutarate + NADPH + H+ (R00114, EC 1.4.1.13). Catalysed by glutamate synthase (NADPH) large chain: gltB; glutamate synthase (NADPH) small chain: gltD.
- L-Glutamate => L-Glutamine. ATP + L-Glutamate + Ammonia <=> ADP + Orthophosphate + L-Glutamine (R00253, EC 6.3.1.2). Catalysed by glutamine synthetase: AMJAP_0793, AMJAP_1551, AMJAP_2126.
- L-Glutamine => Ammonia + L-Glutamate. L-Glutamine + H2O <=> L-Glutamate + Ammonia (R00256, EC 3.5.1.2, 6.3.5.5). Catalysed by glutaminase: glsA (AMJAP_1548); carbamoyl-phosphate synthase large subunit: carB (AMJAP_3127); carbamoyl-phosphate synthase small subunit: carA (AMJAP_3128).
- L-Glutamine => Carbamoyl phosphate. 2 ATP + L-Glutamine + HCO3- + H2O <=> 2 ADP + Orthophosphate + L-Glutamate + Carbamoyl phosphate (R00575, EC 6.3.5.5). Catalysed by carbamoyl-phosphate synthase large subunit: carB; carbamoyl-phosphate synthase small subunit: carA.
- 2-Oxoglutaramate => 2-Oxoglutarate. 2-Oxoglutaramate + H2O <=> 2-Oxoglutarate + Ammonia (R00269, EC 3.5.1.3). Catalysed by omega-amidase: mtnU (AMJAP_1003).
- L-Glutamine => D-Glucosamine 6-phosphate. L-Glutamine + D-Fructose 6-phosphate <=> L-Glutamate + D-Glucosamine 6-phosphate (R00768, EC 2.6.1.16). Catalysed by glutamine---fructose-6-phosphate transaminase (isomerizing): glmS (AMJAP_3354).
- L-Glutamine => 5-Phosphoribosylamine. 5-Phosphoribosylamine + Diphosphate + L-Glutamate <=> L-Glutamine + 5-Phospho-alpha-D-ribose 1-diphosphate + H2O (R01072, EC 2.4.2.14). Catalysed by amidophosphoribosyltransferase: purF (AMJAP_1786).
- (S)-1-Pyrroline-5-carboxylate <=> L-Glutamate. (S)-1-Pyrroline-5-carboxylate + NAD+ + 2 H2O <=> L-Glutamate + NADH + H+ (R00707, EC 1.2.1.88). Catalysed by RHH-type transcriptional regulator, proline utilization regulon repressor / proline dehydrogenase / delta 1-pyrroline-5-carboxylate dehydrogenase: AMJAP_1243, AMJAP_2252.
- (S)-1-Pyrroline-5-carboxylate <=> L-Glutamate. (S)-1-Pyrroline-5-carboxylate + NADP+ + 2 H2O <=> L-Glutamate + NADPH + H+ (R00708, EC 1.2.1.88). Catalysed by RHH-type transcriptional regulator, proline utilization regulon repressor / proline dehydrogenase / delta 1-pyrroline-5-carboxylate dehydrogenase: AMJAP_1243, AMJAP_2252.
- L-Alanine <=> Pyruvate. L-Alanine + 2-Oxoglutarate <=> Pyruvate + L-Glutamate (R00258, EC 2.6.1.2). Catalysed by alanine-synthesizing transaminase: alaA (AMJAP_1943).
- Pyruvate => L-Alanine. L-Alanine + NAD+ + H2O <=> Pyruvate + Ammonia + NADH + H+ (R00396, EC 1.4.1.1). Catalysed by alanine dehydrogenase: ald (AMJAP_1178).
- L-Alanine => Pyruvate. L-Alanine + Glyoxylate <=> Pyruvate + Glycine (R00369, EC 2.6.1.44). Catalysed by alanine-glyoxylate transaminase / serine-glyoxylate transaminase / serine-pyruvate transaminase: AMJAP_1636.
- 2-Oxosuccinamate => Oxaloacetate. 2-Oxosuccinamate + H2O <=> Oxaloacetate + Ammonia (R00348, EC 3.5.1.3). Catalysed by omega-amidase: mtnU.
- L-Aspartate <=> Oxaloacetate. L-Aspartate + 2-Oxoglutarate <=> Oxaloacetate + L-Glutamate (R00355, EC 2.6.1.1). Catalysed by aspartate aminotransferase: aspB (AMJAP_1167); aspartate aminotransferase: AMJAP_0118.
- L-Aspartate => Oxaloacetate. L-Aspartate + H2O + Oxygen <=> Oxaloacetate + Ammonia + Hydrogen peroxide (R00357, EC 1.4.3.16). Catalysed by L-aspartate oxidase: nadB (AMJAP_2789).
- L-Asparagine => L-Aspartate. L-Asparagine + H2O <=> L-Aspartate + Ammonia (R00485, EC 3.5.1.1). Catalysed by L-asparaginase: ansA (AMJAP_0993).
- L-Aspartate => N6-(1,2-Dicarboxyethyl)-AMP. GTP + IMP + L-Aspartate <=> GDP + Orthophosphate + N6-(1,2-Dicarboxyethyl)-AMP (R01135, EC 6.3.4.4). Catalysed by adenylosuccinate synthase: purA (AMJAP_2810).
- N6-(1,2-Dicarboxyethyl)-AMP => Fumarate. N6-(1,2-Dicarboxyethyl)-AMP <=> Fumarate + AMP (R01083, EC 4.3.2.2). Catalysed by adenylosuccinate lyase: purB (AMJAP_1703).
- L-Aspartate => N-Carbamoyl-L-aspartate. Carbamoyl phosphate + L-Aspartate <=> Orthophosphate + N-Carbamoyl-L-aspartate (R01397, EC 2.1.3.2). Catalysed by aspartate carbamoyltransferase catalytic subunit: pyrB (AMJAP_0247).
- L-Aspartate => N-(L-Arginino)succinate. ATP + L-Citrulline + L-Aspartate <=> AMP + Diphosphate + N-(L-Arginino)succinate (R01954, EC 6.3.4.5). Catalysed by argininosuccinate synthase: argG (AMJAP_2622).
- N-(L-Arginino)succinate => Fumarate. N-(L-Arginino)succinate <=> Fumarate + L-Arginine (R01086, EC 4.3.2.1). Catalysed by argininosuccinate lyase: argH (AMJAP_3239).
